Iron-sulfur cluster biosynthesis in Burkholderia lata

Class: Cofactor biosynthesis. Proteins placed by automatic annotation (unreviewed entries).

Member: cysteine desulfurase (EC 2.8.1.7). Genes: iscS (Bcep18194_B2412, Q392U3), iscS (Bcep18194_A5432, Q39EU0)
  (sulfur carrier)-H + L-cysteine = (sulfur carrier)-SH + L-alanine [RHEA:43892]
